A KEGG organism pathway
Organism: Klebsiella planticola (Prokaryotes > Bacteria > Enterobacteria > Klebsiella)
Derived from the reference map by orthology, which does not show that the pathway is active here.

Reaction sequence 1 (genes listed for only part of it):
(1) Chorismate <=> Isochorismate. Reaction R01717. No gene is listed for this step.
(2) Isochorismate => 2-Succinyl-5-enolpyruvyl-6-hydroxy-3-cyclohexene-1-carboxylate. Isochorismate + 2-Oxoglutarate <=> 2-Succinyl-5-enolpyruvyl-6-hydroxy-3-cyclohexene-1-carboxylate + CO2 (R08165, EC 2.2.1.9). Catalysed by 2-succinyl-5-enolpyruvyl-6-hydroxy-3-cyclohexene-1-carboxylate synthase: B1209_07385.
(3) 2-Succinyl-5-enolpyruvyl-6-hydroxy-3-cyclohexene-1-carboxylate => (1R,6R)-6-Hydroxy-2-succinylcyclohexa-2,4-diene-1-carboxylate. 2-Succinyl-5-enolpyruvyl-6-hydroxy-3-cyclohexene-1-carboxylate <=> (1R,6R)-6-Hydroxy-2-succinylcyclohexa-2,4-diene-1-carboxylate + Pyruvate (R08166, EC 4.2.99.20). Catalysed by 2-succinyl-6-hydroxy-2,4-cyclohexadiene-1-carboxylate synthase: B1209_07390.
(4) (1R,6R)-6-Hydroxy-2-succinylcyclohexa-2,4-diene-1-carboxylate => 2-Succinylbenzoate. 2-Succinylbenzoate + H2O <=> (1R,6R)-6-Hydroxy-2-succinylcyclohexa-2,4-diene-1-carboxylate (R04031, EC 4.2.1.113). Catalysed by o-succinylbenzoate synthase: B1209_07400.
(5) 2-Succinylbenzoate => 2-Succinylbenzoyl-CoA. ATP + 2-Succinylbenzoate + CoA <=> AMP + Diphosphate + 2-Succinylbenzoyl-CoA (R04030, EC 6.2.1.26). Catalysed by o-succinylbenzoate---CoA ligase: B1209_07405.
(6) 2-Succinylbenzoyl-CoA <=> 1,4-Dihydroxy-2-naphthoyl-CoA. 2-Succinylbenzoyl-CoA <=> 1,4-Dihydroxy-2-naphthoyl-CoA + H2O (R07263, EC 4.1.3.36). Catalysed by naphthoate synthase: B1209_07395.
(7) 1,4-Dihydroxy-2-naphthoyl-CoA => 1,4-Dihydroxy-2-naphthoate. 1,4-Dihydroxy-2-naphthoyl-CoA + H2O <=> 1,4-Dihydroxy-2-naphthoate + CoA (R07262, EC 3.1.2.28). Catalysed by 1,4-dihydroxy-2-naphthoyl-CoA hydrolase: B1209_10815.
(8) 1,4-Dihydroxy-2-naphthoate + all-trans-Polyprenyl diphosphate => Demethylmenaquinol. all-trans-Polyprenyl diphosphate + 1,4-Dihydroxy-2-naphthoate <=> Demethylmenaquinol + Diphosphate + CO2 (R10757, EC 2.5.1.74). Catalysed by 1,4-dihydroxy-2-naphthoate polyprenyltransferase: B1209_26395.
(9) Demethylmenaquinol => Menaquinol. Demethylmenaquinol + S-Adenosyl-L-methionine <=> Menaquinol + S-Adenosyl-L-homocysteine (R09736, EC 2.1.1.163). Catalysed by demethylmenaquinone methyltransferase / 2-methoxy-6-polyprenyl-1,4-benzoquinol methylase: B1209_25900.

Reaction sequence 2 (genes listed for only part of it):
(1) Chorismate <=> 4-Hydroxybenzoate. Reaction R01302. No gene is listed for this step.
(2) 4-Hydroxybenzoate + all-trans-Polyprenyl diphosphate => 4-Hydroxy-3-polyprenylbenzoate. all-trans-Polyprenyl diphosphate + 4-Hydroxybenzoate <=> 4-Hydroxy-3-polyprenylbenzoate + Diphosphate (R05000, EC 2.5.1.39). Catalysed by 4-hydroxybenzoate polyprenyltransferase: B1209_25400.
(3) 4-Hydroxy-3-polyprenylbenzoate => 2-Polyprenylphenol. 2-Polyprenylphenol + CO2 <=> 4-Hydroxy-3-polyprenylbenzoate (R04985, EC 4.1.1.98). Catalysed by 4-hydroxy-3-polyprenylbenzoate decarboxylase: B1209_25860; flavin prenyltransferase: B1209_07145.
(4) 2-Polyprenylphenol => 2-Polyprenyl-6-hydroxyphenol. 2-Polyprenylphenol + NADPH + H+ + Oxygen <=> 2-Polyprenyl-6-hydroxyphenol + NADP+ + H2O (R08768, EC 1.14.13.240). Catalysed by 2-polyprenylphenol 6-hydroxylase: B1209_04060.
(5) 2-Polyprenyl-6-hydroxyphenol => 2-Polyprenyl-6-methoxyphenol. 2-Polyprenyl-6-hydroxyphenol + S-Adenosyl-L-methionine <=> 2-Polyprenyl-6-methoxyphenol + S-Adenosyl-L-homocysteine (R08769, EC 2.1.1.222). Catalysed by 2-polyprenyl-6-hydroxyphenyl methylase / 3-demethylubiquinone-9 3-methyltransferase: B1209_07500.
(6) 2-Polyprenyl-6-methoxyphenol => 2-Methoxy-6-all-trans-polyprenyl-1,4-benzoquinol. 2-Polyprenyl-6-methoxyphenol + Oxygen <=> 2-Methoxy-6-all-trans-polyprenyl-1,4-benzoquinol + H2O (R12658, EC 1.14.13.-). Catalysed by 2-octaprenyl-6-methoxyphenol hydroxylase: B1209_04055.
(7) 2-Methoxy-6-all-trans-polyprenyl-1,4-benzoquinol => 5-Methoxy-2-methyl-3-(all-trans-polyprenyl)benzene-1,4-diol. S-Adenosyl-L-methionine + 2-Methoxy-6-all-trans-polyprenyl-1,4-benzoquinol <=> S-Adenosyl-L-homocysteine + 5-Methoxy-2-methyl-3-(all-trans-polyprenyl)benzene-1,4-diol (R09737, EC 2.1.1.201). Catalysed by demethylmenaquinone methyltransferase / 2-methoxy-6-polyprenyl-1,4-benzoquinol methylase: B1209_25900.
(8) 5-Methoxy-2-methyl-3-(all-trans-polyprenyl)benzene-1,4-diol => 3-Demethylubiquinol. 5-Methoxy-2-methyl-3-(all-trans-polyprenyl)benzene-1,4-diol + Reduced acceptor + Oxygen <=> 3-Demethylubiquinol + Acceptor + H2O (R12067, EC 1.14.99.60). Catalysed by 3-demethoxyubiquinol 3-hydroxylase: ubiF (B1209_19335).
(9) 3-Demethylubiquinol => Ubiquinol. S-Adenosyl-L-methionine + 3-Demethylubiquinol <=> S-Adenosyl-L-homocysteine + Ubiquinol (R12657, EC 2.1.1.64). Catalysed by 2-polyprenyl-6-hydroxyphenyl methylase / 3-demethylubiquinone-9 3-methyltransferase: B1209_07500.

Reaction sequence 3 (genes listed for only part of it):
(1) Chorismate <=> 4-Hydroxybenzoate. Reaction R01302. No gene is listed for this step.
(2) 4-Hydroxybenzoate + all-trans-Polyprenyl diphosphate => 4-Hydroxy-3-polyprenylbenzoate. Reaction R05000 (B1209_25400), as in step 2 of reaction sequence 2.
(3) 4-Hydroxy-3-polyprenylbenzoate => 2-Polyprenylphenol. Reaction R04985 (B1209_25860, B1209_07145), as in step 3 of reaction sequence 2.
(4) 2-Polyprenylphenol => 2-Polyprenyl-6-hydroxyphenol. 2-Polyprenylphenol + Prephenate + Acceptor <=> 2-Polyprenyl-6-hydroxyphenol + Phenylpyruvate + CO2 + Reduced acceptor (R13439, EC 1.97.1.15). Catalysed by 2-(all-trans-polyprenyl)phenol 6-hydroxylase (prephenate) UbiU: B1209_02830; 2-(all-trans-polyprenyl)phenol 6-hydroxylase (prephenate) UbiV: B1209_02825.
(5) 2-Polyprenyl-6-hydroxyphenol => 2-Polyprenyl-6-methoxyphenol. Reaction R08769 (B1209_07500), as in step 5 of reaction sequence 2.
(6) 2-Polyprenyl-6-methoxyphenol => 2-Methoxy-6-all-trans-polyprenyl-1,4-benzoquinol. 2-Polyprenyl-6-methoxyphenol + Prephenate + Acceptor <=> 2-Methoxy-6-all-trans-polyprenyl-1,4-benzoquinol + Phenylpyruvate + CO2 + Reduced acceptor (R13440, EC 1.97.1.15). Catalysed by 2-(all-trans-polyprenyl)phenol 6-hydroxylase (prephenate) UbiU: B1209_02830; 2-(all-trans-polyprenyl)phenol 6-hydroxylase (prephenate) UbiV: B1209_02825.
(7) 2-Methoxy-6-all-trans-polyprenyl-1,4-benzoquinol => 5-Methoxy-2-methyl-3-(all-trans-polyprenyl)benzene-1,4-diol. Reaction R09737 (B1209_25900), as in step 7 of reaction sequence 2.
(8) 5-Methoxy-2-methyl-3-(all-trans-polyprenyl)benzene-1,4-diol => 3-Demethylubiquinol. 5-Methoxy-2-methyl-3-(all-trans-polyprenyl)benzene-1,4-diol + Prephenate + Acceptor <=> 3-Demethylubiquinol + Phenylpyruvate + CO2 + Reduced acceptor (R13441, EC 1.97.1.15). Catalysed by 2-(all-trans-polyprenyl)phenol 6-hydroxylase (prephenate) UbiU: B1209_02830; 2-(all-trans-polyprenyl)phenol 6-hydroxylase (prephenate) UbiV: B1209_02825.
(9) 3-Demethylubiquinol => Ubiquinol. Reaction R12657 (B1209_07500), as in step 9 of reaction sequence 2.

Further reactions:
Phylloquinone => Phylloquinol. Phylloquinone + NADH + H+ <=> Phylloquinol + NAD+ (R03816, EC 1.6.5.2). Catalysed by NAD(P)H dehydrogenase (quinone): B1209_23670; NAD(P)H dehydrogenase (quinone): B1209_17400; NAD(P)H dehydrogenase (quinone): B1209_13305, B1209_24495.
Links 2-Polyprenyl-3-methyl-6-methoxy-1,4-benzoquinone and 2-Polyprenyl-3-methyl-5-hydroxy-6-methoxy-1,4-benzoquinone. 2-Polyprenyl-3-methyl-6-methoxy-1,4-benzoquinone + Reduced acceptor + Oxygen <=> 2-Polyprenyl-3-methyl-5-hydroxy-6-methoxy-1,4-benzoquinone + Acceptor + H2O (R08775, EC 1.14.13.-). Catalysed by 3-demethoxyubiquinol 3-hydroxylase: ubiF.
Menaquinone => Menaquinol. Menaquinone + H+ + NADH <=> Menaquinol + NAD+ (R02964, EC 1.6.5.2). Catalysed by NAD(P)H dehydrogenase (quinone): B1209_23670; NAD(P)H dehydrogenase (quinone): B1209_17400; NAD(P)H dehydrogenase (quinone): B1209_13305, B1209_24495.
2-Polyprenyl-6-methoxyphenol + Oxygen <=> 2-Polyprenyl-6-methoxy-1,4-benzoquinone + H2O (R08773, EC 1.14.13.-). Catalysed by 2-octaprenyl-6-methoxyphenol hydroxylase: B1209_04055.
2-Polyprenyl-6-methoxy-1,4-benzoquinone + S-Adenosyl-L-methionine <=> 2-Polyprenyl-3-methyl-6-methoxy-1,4-benzoquinone + S-Adenosyl-L-homocysteine (R08774). Catalysed by demethylmenaquinone methyltransferase / 2-methoxy-6-polyprenyl-1,4-benzoquinol methylase: B1209_25900.

Other genes on the map:
B1209_02835: SCP2 domain-containing protein [K24843]

This pathway is Ubiquinone and other terpenoid-quinone biosynthesis - Klebsiella planticola.
KEGG pathway rpln00130
Class: Metabolism > Metabolism of cofactors and vitamins

Ubiquinone (UQ), also called coenzyme Q, and plastoquinone (PQ) are electron carriers in oxidative phosphorylation and photosynthesis, respectively. The quinoid nucleus of ubiquinone is derived from the shikimate pathway; 4-hydroxybenzoate is directly formed from chorismate in bacteria, while it can be formed from either chorismate or tyrosine in yeast. The following biosynthesis of terpenoid moiety involves reactions of prenylation, decarboxylation, and three hydroxylations alternating with three methylations. The order of these reactions are somewhat different between bacteria and yeast. Phylloquinone (vitamin K1), menaquinone (vitamin K2), and tocopherol (vitamin E) are fat-soluble vitamins. Phylloquinone is a compound present in all photosynthetic plants serving as a cofactor for photosystem I-mediated electron transport. Menaquinone is an obligatory component of the electron-transfer pathway in bacteria.
